Arginine biosynthesis - Rothia dentocariosa
KEGG pathway rdn00220
Organism: Rothia dentocariosa (Prokaryotes > Bacteria > Actinomycetota > Rothia)
The steps and any description are KEGG's general ones. This genome's genes are matched to them by orthology.
Class: Metabolism > Amino acid metabolism

## Reactions
N-Acetyl-L-citrulline => L-Citrulline. N-Acetyl-L-citrulline + H2O <=> Acetate + L-Citrulline (R09107, EC 3.5.1.16). Catalysed by acetylornithine deacetylase: argE (HMPREF0733_10844).
Ammonia => L-Glutamine. ATP + L-Glutamate + Ammonia <=> ADP + Orthophosphate + L-Glutamine (R00253, EC 6.3.1.2). Catalysed by glutamine synthetase: glnA (HMPREF0733_10013), HMPREF0733_11691.
L-Glutamine => Carbamoyl phosphate. 2 ATP + L-Glutamine + HCO3- + H2O <=> 2 ADP + Orthophosphate + L-Glutamate + Carbamoyl phosphate (R00575, EC 6.3.5.5). Catalysed by carbamoyl-phosphate synthase large subunit: carB (HMPREF0733_11989); carbamoyl-phosphate synthase small subunit: carA (HMPREF0733_11990).
N-Acetylornithine => L-Ornithine. N-Acetylornithine + H2O <=> Acetate + L-Ornithine (R00669, EC 3.5.1.16). Catalysed by acetylornithine deacetylase: argE.
L-Glutamate <=> Ammonia. L-Glutamate + NAD+ + H2O <=> 2-Oxoglutarate + Ammonia + NADH + H+ (R00243, EC 1.4.1.2). Catalysed by glutamate dehydrogenase: HMPREF0733_10828.
L-Glutamine => Ammonia. L-Glutamine + H2O <=> L-Glutamate + Ammonia (R00256, EC 3.5.1.2, 6.3.5.5). Catalysed by glutaminase: glsA (HMPREF0733_12062); carbamoyl-phosphate synthase large subunit: carB; carbamoyl-phosphate synthase small subunit: carA; phosphoribosylformylglycinamidine synthase subunit PurQ / glutaminase: purQ (HMPREF0733_11214).
2-Oxoglutarate => L-Glutamate. L-Alanine + 2-Oxoglutarate <=> Pyruvate + L-Glutamate (R00258, EC 2.6.1.2). Catalysed by alanine-synthesizing transaminase: HMPREF0733_10204.
2-Oxoglutarate => L-Glutamate. L-Aspartate + 2-Oxoglutarate <=> Oxaloacetate + L-Glutamate (R00355, EC 2.6.1.1). Catalysed by aspartate aminotransferase: aspC (HMPREF0733_10350).
